L-valine degradation in Burkholderia pseudomallei K96243

Class: Amino-acid degradation. Proteins placed by automatic annotation (unreviewed entries).

Member: 3-hydroxyisobutyrate dehydrogenase (EC 1.1.1.31). Genes: mmsB (BPSS0620, Q63MN0)
  3-hydroxy-2-methylpropanoate + NAD(+) = 2-methyl-3-oxopropanoate + NADH + H(+) [RHEA:17681]
